UDP-alpha-D-glucuronate biosynthesis in Bordetella pertussis Tohama I

Class: Nucleotide-sugar biosynthesis. Proteins placed by automatic annotation (unreviewed entries).

Sub-pathway: UDP-alpha-D-glucuronate from UDP-alpha-D-glucose
Step 1 of 1: UDP-glucose 6-dehydrogenase (EC 1.1.1.22). Genes: rkpK (BP3728, Q7VT29)
  UDP-alpha-D-glucose + 2 NAD(+) + H2O = UDP-alpha-D-glucuronate + 2 NADH + 3 H(+) [RHEA:23596]
